Streptomycin biosynthesis in Candidatus Kinetoplastidibacterium galati TCC219
Subsystem of KBase model GCF_000340905.1, a genome-scale metabolic model of Candidatus Kinetoplastidibacterium galati TCC219. It holds 5 reactions and 2 genes.
The model file names no subsystems; reactions are grouped by the subsystem or pathway that their identifiers have in BiGG, VMH, KEGG or MetaCyc, so a group may be only a fragment of its pathway.

1. 1D-myo-Inositol 3-phosphate phosphohydrolase (rxn00883_c0), EC 3.1.3.25
   H2O + Inositol 3-phosphate → Phosphate + L-Inositol  (cytosol)
   Genes: ST1E_RS00575 and ST1E_RS00820
   KEGG R01187

2. dTTP:alpha-D-glucose-1-phosphate thymidylyltransferase (rxn01675_c0), EC 2.7.7.24
   Glucose-1-phosphate + TTP → PPi + dTDPglucose  (cytosol)
   KEGG R02328

3. dTDPglucose 4,6-hydro-lyase (rxn01997_c0), EC 4.2.1.46
   dTDPglucose → H2O + dTDP-4-oxo-6-deoxy-D-glucose  (cytosol)
   KEGG R06513

4. dTDP-4-dehydro-6-deoxy-D-glucose 3,5-epimerase (rxn02000_c0), EC 5.1.3.13
   dTDP-4-oxo-6-deoxy-D-glucose → dTDP-4-oxo-L-rhamnose  (cytosol)
   KEGG R06514

5. dTDP-6-deoxy-L-mannose:NADP+ 4-oxidoreductase (rxn02003_c0), EC 1.1.1.133
   NADPH + H+ + dTDP-4-oxo-L-rhamnose → NADP + dTDP-rhamnose  (cytosol)
   KEGG R02777

Genes: ST1E_RS00575, ST1E_RS00820